EMBL GEMs Mycobacterium fallax DSM 44179: Fatty acid activation
Organism: Mycobacterium fallax DSM 44179
6 reactions and 7 genes.
The model file names no subsystems; reactions are grouped by the subsystem or pathway that their identifiers have in BiGG, VMH, KEGG or MetaCyc, so a group may be only a fragment of its pathway.

reaction | equation | compartment | EC | gene rule | PMID
FACOAL160: Fatty acid  CoA ligase  hexadecanoate | ATP + CoA + Hexadecanoate (n-C16:0) => AMP + Palmitoyl-CoA (n-C16:0CoA) + Diphosphate | cytosol | 6.2.1.3 | WP_085094155.1 or WP_085094723.1 or WP_085096804.1 or WP_085098474.1 or WP_085098839.1 or WP_085099214.1 | -
FACOAL161: Fatty acid  CoA ligase  hexadecenoate | ATP + CoA + Hexadecenoate (n-C16:1) => AMP + Hexadecenoyl-CoA (n-C16:1CoA) + Diphosphate | cytosol | - | WP_085094723.1 or WP_085096804.1 or WP_085098474.1 or WP_085098839.1 | -
FACOAL180: Fatty acid  CoA ligase  octadecanoate | ATP + CoA + Octadecanoate (n-C18:0) => AMP + Diphosphate + Stearoyl-CoA (n-C18:0CoA) | cytosol | 6.2.1.3 | WP_085098474.1 | -
FACOAL181: Fatty acid  CoA ligase  octadecenoate | ATP + CoA + Octadecenoate (n-C18:1) => AMP + Octadecenoyl-CoA (n-C18:1CoA) + Diphosphate | cytosol | - | WP_085094723.1 or WP_085096804.1 or WP_085098336.1 or WP_085098474.1 or WP_085098839.1 | -
FACOAL200: Fatty-acid--CoA ligase | ATP + CoA + Arachidic acid => AMP + Diphosphate + Arachidyl coenzyme A | cytosol | - | WP_085098474.1 | -
FACOAL80: Fatty-acid--CoA ligase (octanoate) | ATP + CoA + Octanoate (n-C8:0) => AMP + Octanoyl-CoA (n-C8:0CoA) + Diphosphate | cytosol | 6.2.1.3 | WP_085094155.1 or WP_085098474.1 | -

Genes: WP_085094155.1, WP_085094723.1, WP_085096804.1, WP_085098474.1, WP_085098839.1, WP_085099214.1, WP_085098336.1